Organism: Brassica rapa
Source: PlantRegMap
Method: promoter motif matches that lie in conserved elements or pass the FunTFBS conservation filter

Targets with a functional binding site (FunTFBS) (53):
LOC103828737 LOC103831750 LOC103831915 LOC103833921 LOC103834020 LOC103834943 LOC103835645 LOC103837838 LOC103839731 LOC103840810 LOC103840867 LOC103841897 LOC103842893 LOC103843729 LOC103844120 LOC103844126 LOC103844608 LOC103849681 LOC103850803 LOC103851082 LOC103851083 LOC103851495 LOC103851624 LOC103851625 LOC103852306
LOC103853510 LOC103856508 LOC103857632 LOC103859500 LOC103859531 LOC103860546 LOC103861644 LOC103862527 LOC103862847 LOC103863073 LOC103863271 LOC103863467 LOC103863574 LOC103865606 LOC103865640 LOC103866912 LOC103867605 LOC103868289 LOC103868456 LOC103868457 LOC103869228 LOC103869551 LOC103870059 LOC103871404 LOC103873192
LOC103874453 LOC103875065 LOC103875459

Targets with a motif in a conserved element (63):
LOC103828005, LOC103831733, LOC103832130, LOC103832952, LOC103832990, LOC103833907, LOC103835782, LOC103836226, LOC103836634, LOC103837631, LOC103837875, LOC103840223, LOC103841546, LOC103842675, LOC103842946, LOC103843264, LOC103843431, LOC103844489, LOC103844490, LOC103845023, LOC103845808, LOC103845810, LOC103846036, LOC103846749, LOC103847799,
LOC103847895, LOC103848084, LOC103849301, LOC103851517, LOC103853350, LOC103853537, LOC103853975, LOC103854926, LOC103855745, LOC103856066, LOC103856236, LOC103856578, LOC103856791, LOC103856966, LOC103857171, LOC103857172, LOC103857211, LOC103858370, LOC103858671, LOC103859488, LOC103859557, LOC103860602, LOC103861003, LOC103864717, LOC103864766,
LOC103865298, LOC103865587, LOC103866883, LOC103869406, LOC103869512, LOC103869710, LOC103869902, LOC103870201, LOC103870569, LOC103872195, LOC103872425, LOC103872534, LOC103873031

Regulon: LOC103868975 targets
Product: CRC domain-containing protein TSO1
